Hexose metabolism in Terriglobus roseus

Class: Carbohydrate metabolism. Proteins placed by automatic annotation (unreviewed entries).

Member: aldose 1-epimerase (EC 5.1.3.3). Genes: SAMN05444167_2068 (A0A1G7K6U2)
  alpha-D-glucose = beta-D-glucose [RHEA:10264]
